Organism: Vanilla planifolia
Source: MapMan bin assignment (PLAZA 5.0)

Kinase component (2):
HPP92_022387, HPP92_022388

Kinase co-activator component (1):
HPP92_020808

MapMan bin: DNA damage response > DNA damage sensing and signalling > DNA damage checkpoint activation > ATR-ATRIP DNA damage sensor complex
Identifier: 14.1.3.1
Parent bin: DNA damage response > DNA damage sensing and signalling > DNA damage checkpoint activation
Child terms with annotated genes: DNA damage response > DNA damage sensing and signalling > DNA damage checkpoint activation > ATR-ATRIP DNA damage sensor complex > kinase component ATR (2); DNA damage response > DNA damage sensing and signalling > DNA damage checkpoint activation > ATR-ATRIP DNA damage sensor complex > kinase co-activator component ATRIP (1)
